Pkdcc
Organism: Mus musculus (translated from human by orthology)
Modification: phosphorylation
Protein name: Extracellular tyrosine-protein kinase PKDCC

Substrates and sites (the sources may list a subunit or partner of the modifying enzyme):
1. Pkdcc: Tyr148 [PhosphoSite]; Ser177 [PhosphoSite]